Pathway: Histidine metabolism - Candidatus Nitrososphaera gargensis
KEGG pathway nga00340
Organism: Candidatus Nitrososphaera gargensis (Prokaryotes > Archaea > Nitrososphaerota > Nitrososphaera)
Derived from the reference map by orthology, which does not show that the pathway is active here.
Class: Metabolism > Amino acid metabolism

Histidine biosynthesis, PRPP => histidine (module M00026, partly present)
1. 5-Phospho-alpha-D-ribose 1-diphosphate <=> 1-(5-Phospho-D-ribosyl)-ATP. 1-(5-Phospho-D-ribosyl)-ATP + Diphosphate <=> ATP + 5-Phospho-alpha-D-ribose 1-diphosphate (R01071, EC 2.4.2.17). Catalysed by ATP phosphoribosyltransferase: hisG (Ngar_c30650).
2. 1-(5-Phospho-D-ribosyl)-ATP => Phosphoribosyl-AMP. Reaction R04035. No gene is listed for this step.
3. Phosphoribosyl-AMP => 5-(5-Phospho-D-ribosylaminoformimino)-1-(5-phosphoribosyl)-imidazole-4-carboxamide. Phosphoribosyl-AMP + H2O <=> 5-(5-Phospho-D-ribosylaminoformimino)-1-(5-phosphoribosyl)-imidazole-4-carboxamide (R04037, EC 3.5.4.19). Catalysed by phosphoribosyl-AMP cyclohydrolase: hisI (Ngar_c35940).
4. 5-(5-Phospho-D-ribosylaminoformimino)-1-(5-phosphoribosyl)-imidazole-4-carboxamide <=> N-(5'-Phospho-D-1'-ribulosylformimino)-5-amino-1-(5''-phospho-D-ribosyl)-4-imidazolecarboxamide (R04640, EC 5.3.1.16). Catalysed by phosphoribosylformimino-5-aminoimidazole carboxamide ribotide isomerase: hisA (Ngar_c30720).
5. N-(5'-Phospho-D-1'-ribulosylformimino)-5-amino-1-(5''-phospho-D-ribosyl)-4-imidazolecarboxamide => D-erythro-1-(Imidazol-4-yl)glycerol 3-phosphate. N-(5'-Phospho-D-1'-ribulosylformimino)-5-amino-1-(5''-phospho-D-ribosyl)-4-imidazolecarboxamide + L-Glutamine <=> D-erythro-1-(Imidazol-4-yl)glycerol 3-phosphate + 1-(5'-Phosphoribosyl)-5-amino-4-imidazolecarboxamide + L-Glutamate (R04558, EC 4.3.2.10). Catalysed by imidazole glycerol-phosphate synthase subunit HisF: hisF (Ngar_c30730); imidazole glycerol-phosphate synthase subunit HisH: hisH (Ngar_c30710).
6. D-erythro-1-(Imidazol-4-yl)glycerol 3-phosphate => 3-(Imidazol-4-yl)-2-oxopropyl phosphate. D-erythro-1-(Imidazol-4-yl)glycerol 3-phosphate <=> 3-(Imidazol-4-yl)-2-oxopropyl phosphate + H2O (R03457, EC 4.2.1.19). Catalysed by imidazoleglycerol-phosphate dehydratase: hisB (Ngar_c30700).
7. 3-(Imidazol-4-yl)-2-oxopropyl phosphate <=> L-Histidinol phosphate. L-Histidinol phosphate + 2-Oxoglutarate <=> 3-(Imidazol-4-yl)-2-oxopropyl phosphate + L-Glutamate (R03243, EC 2.6.1.9). Catalysed by histidinol-phosphate aminotransferase: hisC (Ngar_c30670).
8. L-Histidinol phosphate => L-Histidinol. Reaction R03013. No gene is listed for this step.
9. L-Histidinol => L-Histidinal. L-Histidinol + NAD+ <=> L-Histidinal + NADH + H+ (R03012, EC 1.1.1.23). Catalysed by histidinol dehydrogenase: hisD (Ngar_c30660).
10. L-Histidinal => L-Histidine. L-Histidinal + H2O + NAD+ <=> L-Histidine + NADH + H+ (R01163, EC 1.1.1.23). Catalysed by histidinol dehydrogenase: hisD.
